FMN biosynthesis in Silvanigrella aquatica

Class: Cofactor biosynthesis. Proteins placed by automatic annotation (unreviewed entries).

Sub-pathway: FMN from riboflavin (ATP route)
Step 1 of 1: riboflavin kinase (EC 2.7.1.26); FAD synthase (EC 2.7.7.2). Genes: AXG55_00775 (A0A1L4D4C5)
  riboflavin + ATP = FMN + ADP + H(+) [RHEA:14357]
  FMN + ATP + H(+) = FAD + diphosphate [RHEA:17237]
